Organism: Conexibacter arvalis. Proteins placed by automatic annotation (unreviewed entries).

Member: trehalose-phosphatase (EC 3.1.3.12). Genes: BDZ31_000738 (A0A840I9Y4)
  alpha,alpha-trehalose 6-phosphate + H2O = alpha,alpha-trehalose + phosphate [RHEA:23420]

Pathway: trehalose biosynthesis (glycan biosynthesis) in Conexibacter arvalis.
